Alpha-ribazole biosynthesis in Asanoa hainanensis

Class: Nucleoside biosynthesis. Proteins placed by automatic annotation (unreviewed entries).

Sub-pathway: alpha-ribazole from 5,6-dimethylbenzimidazole
Step 1 of 2: nicotinate-nucleotide--dimethylbenzimidazole phosphoribosyltransferase (EC 2.4.2.21). Genes: cobT (SAMN05421812_12011, A0A239PFB8)
  5,6-dimethylbenzimidazole + nicotinate beta-D-ribonucleotide = alpha-ribazole 5'-phosphate + nicotinate + H(+) [RHEA:11196]
